Riboflavin biosynthesis in Fusarium circinatum

Class: Cofactor biosynthesis. Proteins placed by automatic annotation (unreviewed entries).

Sub-pathway: 2-hydroxy-3-oxobutyl phosphate from D-ribulose 5-phosphate
Step 1 of 1: 3,4-dihydroxy-2-butanone-4-phosphate synthase (EC 4.1.99.12). Genes: FCIRC_13218 (A0A8H5SPP0)
  D-ribulose 5-phosphate = (2S)-2-hydroxy-3-oxobutyl phosphate + formate + H(+) [RHEA:18457]

Sub-pathway: riboflavin from 2-hydroxy-3-oxobutyl phosphate and 5-amino-6-(D-ribitylamino)uracil
Step 1 of 2: 6,7-dimethyl-8-ribityllumazine synthase (EC 2.5.1.78). Genes: FCIRC_1796 (A0A8H5ULZ1)
  (2S)-2-hydroxy-3-oxobutyl phosphate + 5-amino-6-(D-ribitylamino)uracil = 6,7-dimethyl-8-(1-D-ribityl)lumazine + phosphate + 2 H2O + H(+) [RHEA:26152]
